Organism: Solanum lycopersicum
Source: MapMan bin assignment (PLAZA 5.0)

Genes assigned to this bin (1):
- LOC543949 (centromere protein C)

MapMan bin: Cell cycle organisation > mitosis and meiosis > chromosome segregation > kinetochore proteins > kinetochore assembly protein (CENP-C)
Identifier: 13.3.2.3.1
Parent bin: Cell cycle organisation > mitosis and meiosis > chromosome segregation > kinetochore proteins
